Chromatin organisation > nucleosome remodeling > INO80 chromatin remodeling complex > component ARP5
Aegilops tauschii, MapMan bin assignment (PLAZA 5.0)

Identifier: 12.4.3.2
Parent bin: Chromatin organisation > nucleosome remodeling > INO80 chromatin remodeling complex

Genes assigned to this bin (1):
- AET3Gv20147500
